One subsystem of Gut microbiome atlas model msp_0796, a genome-scale metabolic model of unclassified Clostridiales 4 (metagenomic species pangenome msp_0796): 10 reactions.
The model file names no subsystems; reactions are grouped by the subsystem or pathway that their identifiers have in BiGG, VMH, KEGG or MetaCyc, so a group may be only a fragment of its pathway.

1. 5'-deoxy-5-fluorocytidine aminohydrolase, EC 3.5.4.5
   NH3 + Doxifluridine -> H2O + H+ + 5'-Deoxy-5-fluorocytidine  (cytosol)

2. 5,6-dihydro-5-fluorouracil amidohydrolase, EC 3.5.2.2
   H2O + 5-Fluorodihydrouracil -> H+ + 2-Fluoro-3-ureidopropionic acid  (cytosol)

3. 5-fluorouridine monophosphate:diphosphate, EC 2.4.2.10
   PRPP + 5-FU -> PPi + 5-Fluorouridine monophosphate  (cytosol)

4. ATP:5-fluorouridine 5'-phosphotransferase, EC 2.7.1.48
   ATP + 5-Fluorouridine <-> ADP + 5-Fluorouridine monophosphate  (cytosol)

5. 6-thioinosine 5'-monophosphate:diphosphate, EC 2.4.2.8
   PRPP + Mercaptopurine <-> PPi + 6-Thioinosine 5'-monophosphate  (cytosol)

6. 6-thioinosine 5'-monophosphate:NAD+ oxidoreductase, EC 1.1.1.205
   H2O + NAD + 6-Thioinosine 5'-monophosphate <-> NADH + H+ + 6-Thioxanthine 5'-monophosphate  (cytosol)

7. 6-methylthiopurine 5'-monophosphate ribonucleotide:diphosphate, EC 2.4.2.8
   PRPP + 6-Methylmercaptopurine -> PPi + 6-Methylthioinosine-5'-monophosphate  (cytosol)

8. 6-thioguanosine monophosphate:diphosphate, EC 2.4.2.8
   PRPP + Thioguanine <-> PPi + 6-Thioguanosine monophosphate  (cytosol)

9. 6-thioxanthine 5'-monophosphate:L-glutamine amido-ligase, EC 6.3.5.2
   PPi + AMP + L-Glutamate + H+ + 6-Thioguanosine monophosphate -> H2O + ATP + L-Glutamine + 6-Thioxanthine 5'-monophosphate  (cytosol)

10. SN38 glucuronide glucuronosohydrolase, EC 3.2.1.31
   H2O + SN-38G -> Glucuronate + SN-38  (cytosol)

Subsystem: Drug metabolism - other enzymes